Organism: Bordetella genomosp. 9. Proteins placed by automatic annotation (unreviewed entries).

Member: glycine hydroxymethyltransferase (EC 2.1.2.1). Genes: glyA (CAL13_18170, A0A1W6Z3V4), glyA (CAL26_23910, A0A261R6F0)
  (6R)-5,10-methylene-5,6,7,8-tetrahydrofolate + glycine + H2O = (6S)-5,6,7,8-tetrahydrofolate + L-serine [RHEA:15481]
Member: methylenetetrahydrofolate reductase (NADH) (EC 1.5.1.54); methylenetetrahydrofolate reductase [NAD(P)H] (EC 1.5.1.20). Genes: CAL13_19890 (A0A1W6Z4C9), CAL26_25785 (A0A261R787)
  (6S)-5-methyl-5,6,7,8-tetrahydrofolate + NAD(+) = (6R)-5,10-methylene-5,6,7,8-tetrahydrofolate + NADH + H(+) [RHEA:19821]
Member: methylenetetrahydrofolate dehydrogenase (NADP(+)) (EC 1.5.1.5); methenyltetrahydrofolate cyclohydrolase (EC 3.5.4.9). Genes: folD (CAL13_12720, A0A1W6Z1J6), folD (CAL26_11675, A0A261R147), folD (CAL26_05490, A0A261RNZ0)
  (6R)-5,10-methylene-5,6,7,8-tetrahydrofolate + NADP(+) = (6R)-5,10-methenyltetrahydrofolate + NADPH [RHEA:22812]
  (6R)-5,10-methenyltetrahydrofolate + H2O = (6R)-10-formyltetrahydrofolate + H(+) [RHEA:23700]

Pathway: tetrahydrofolate interconversion (one-carbon metabolism) in Bordetella genomosp. 9.
